Ubiquinone biosynthesis in Opisthorchis felineus

Class: Cofactor biosynthesis. Proteins placed by automatic annotation (unreviewed entries).

Member: 2-methoxy-6-polyprenyl-1,4-benzoquinol methylase (EC 2.1.1.201). Genes: CRM22_007837 (A0A4S2LG39)
  a 2-methoxy-6-(all-trans-polyprenyl)benzene-1,4-diol + S-adenosyl-L-methionine = a 5-methoxy-2-methyl-3-(all-trans-polyprenyl)benzene-1,4-diol + S-adenosyl-L-homocysteine + H(+) [RHEA:28286]
Member: 3-demethylubiquinol 3-O-methyltransferase (EC 2.1.1.64); polyprenyldihydroxybenzoate methyltransferase (EC 2.1.1.114). Genes: CRM22_004228 (A0A4S2M2I5)
  a 3-demethylubiquinol + S-adenosyl-L-methionine = a ubiquinol + S-adenosyl-L-homocysteine + H(+) [RHEA:44380]
  a 3-demethylubiquinone + S-adenosyl-L-methionine = a ubiquinone + S-adenosyl-L-homocysteine [RHEA:81215]
  a 3,4-dihydroxy-5-(all-trans-polyprenyl)benzoate + S-adenosyl-L-methionine = a 4-hydroxy-3-methoxy-5-(all-trans-polyprenyl)benzoate + S-adenosyl-L-homocysteine + H(+) [RHEA:44452]
Member: 4-hydroxybenzoate polyprenyltransferase (EC 2.5.1.39). Genes: CRM22_003366 (A0A4S2M248)
  an all-trans-polyprenyl diphosphate + 4-hydroxybenzoate = a 4-hydroxy-3-(all-trans-polyprenyl)benzoate + diphosphate [RHEA:44504]
  all-trans-decaprenyl diphosphate + 4-hydroxybenzoate = 4-hydroxy-3-(all-trans-decaprenyl)benzoate + diphosphate [RHEA:44564]
  all-trans-nonaprenyl diphosphate + 4-hydroxybenzoate = 4-hydroxy-3-(all-trans-nonaprenyl)benzoate + diphosphate [RHEA:17709]
Member: 3-demethoxyubiquinol 3-hydroxylase (EC 1.14.99.60). Genes: CRM22_009881 (A0A4S2L4S8)
  a 5-methoxy-2-methyl-3-(all-trans-polyprenyl)benzene-1,4-diol + AH2 + O2 = a 3-demethylubiquinol + A + H2O [RHEA:50908]
Member: 4-hydroxy-3-methoxy-5-polyprenylbenzoate decarboxylase (EC 4.1.1.130). Genes: CRM22_002491 (A0A4S2M5R3)
  a 4-hydroxy-3-methoxy-5-(all-trans-polyprenyl)benzoate + H(+) = a 2-methoxy-6-(all-trans-polyprenyl)phenol + CO2 [RHEA:81179]
Other members. Genes: CRM22_011365 (A0A4S2JRP0)
